L-proline biosynthesis in [Clostridium] symbiosum WAL-14163

Class: Amino-acid biosynthesis. Proteins placed by automatic annotation (unreviewed entries).

Sub-pathway: L-glutamate 5-semialdehyde from L-glutamate
Step 1 of 2: glutamate 5-kinase (EC 2.7.2.11). Genes: proB (HMPREF9474_04012, E7GSW7)
  L-glutamate + ATP = L-glutamyl 5-phosphate + ADP [RHEA:14877]
Step 2 of 2: glutamate-5-semialdehyde dehydrogenase (EC 1.2.1.41). Genes: proA (HMPREF9474_04009, E7GSW4)
  L-glutamate 5-semialdehyde + phosphate + NADP(+) = L-glutamyl 5-phosphate + NADPH + H(+) [RHEA:19541]

Sub-pathway: L-proline from L-glutamate 5-semialdehyde
Step 1 of 1: pyrroline-5-carboxylate reductase (EC 1.5.1.2). Genes: proC (HMPREF9474_00997, E7GJA4), proC (HMPREF9474_03267, E7GQS2)
  L-proline + NAD(+) = (S)-1-pyrroline-5-carboxylate + NADH + 2 H(+) [RHEA:14105]
  L-proline + NADP(+) = (S)-1-pyrroline-5-carboxylate + NADPH + 2 H(+) [RHEA:14109]
